# Phenylalanine, tyrosine and tryptophan biosynthesis - Streptomyces tendae
KEGG pathway stee00400
Organism: Streptomyces tendae (Prokaryotes > Bacteria > Actinomycetota > Streptomyces)
The steps and any description are KEGG's general ones. This genome's genes are matched to them by orthology.
Only part of this genome's gene assignments is listed here.
Class: Metabolism > Amino acid metabolism

## Tryptophan biosynthesis, chorismate => tryptophan (module M00023, partly present)
1. Chorismate => Anthranilate. Reaction R00985 or R00986.
2. Anthranilate <=> N-(5-Phospho-D-ribosyl)anthranilate. N-(5-Phospho-D-ribosyl)anthranilate + Diphosphate <=> Anthranilate + 5-Phospho-alpha-D-ribose 1-diphosphate (R01073, EC 2.4.2.18). Catalysed by anthranilate phosphoribosyltransferase: trpD (F3L20_24285).
3. N-(5-Phospho-D-ribosyl)anthranilate <=> 1-(2-Carboxyphenylamino)-1-deoxy-D-ribulose 5-phosphate (R03509, EC 5.3.1.24). Catalysed by phosphoribosyl isomerase A: priA (F3L20_23810).
4. 1-(2-Carboxyphenylamino)-1-deoxy-D-ribulose 5-phosphate <=> Indoleglycerol phosphate. 1-(2-Carboxyphenylamino)-1-deoxy-D-ribulose 5-phosphate <=> Indoleglycerol phosphate + CO2 + H2O (R03508, EC 4.1.1.48). Catalysed by indole-3-glycerol phosphate synthase: trpC (F3L20_23760).
5. Indoleglycerol phosphate <=> L-Tryptophan. L-Serine + Indoleglycerol phosphate <=> L-Tryptophan + D-Glyceraldehyde 3-phosphate + H2O (R02722, EC 4.2.1.20). Catalysed by tryptophan synthase alpha chain: F3L20_23745; tryptophan synthase beta chain: trpB (F3L20_23750).

## Phenylalanine biosynthesis, chorismate => phenylpyruvate => phenylalanine (module M00024, partly present)
1. Chorismate <=> Prephenate (R01715, EC 5.4.99.5). Catalysed by chorismate mutase: F3L20_23670; chorismate mutase: F3L20_03755; chorismate mutase: aroH (F3L20_09040).
2. Prephenate => Phenylpyruvate. Prephenate <=> Phenylpyruvate + H2O + CO2 (R01373, EC 4.2.1.51). Catalysed by prephenate dehydratase: pheA (F3L20_31310).
3. Phenylpyruvate <=> L-Phenylalanine. L-Phenylalanine + 2-Oxoglutarate <=> Phenylpyruvate + L-Glutamate (R00694, EC 2.6.1.1, 2.6.1.9). Catalysed by aspartate aminotransferase: F3L20_03180; histidinol-phosphate aminotransferase: F3L20_08505, F3L20_23825, hisC (F3L20_31395).

## Further reactions
3-Dehydroquinate <=> 3-Dehydroshikimate. 3-Dehydroquinate <=> 3-Dehydroshikimate + H2O (R03084, EC 4.2.1.10). Catalysed by 3-dehydroquinate dehydratase II: aroQ (F3L20_23360).
Shikimate 3-phosphate <=> 5-O-(1-Carboxyvinyl)-3-phosphoshikimate. Phosphoenolpyruvate + Shikimate 3-phosphate <=> Orthophosphate + 5-O-(1-Carboxyvinyl)-3-phosphoshikimate (R03460, EC 2.5.1.19). Catalysed by 3-phosphoshikimate 1-carboxyvinyltransferase: aroA (F3L20_05595).
5-O-(1-Carboxyvinyl)-3-phosphoshikimate => Chorismate. 5-O-(1-Carboxyvinyl)-3-phosphoshikimate <=> Chorismate + Orthophosphate (R01714, EC 4.2.3.5). Catalysed by chorismate synthase: aroC (F3L20_10395).
3-(4-Hydroxyphenyl)pyruvate <=> L-Tyrosine. L-Tyrosine + 2-Oxoglutarate <=> 3-(4-Hydroxyphenyl)pyruvate + L-Glutamate (R00734, EC 2.6.1.1, 2.6.1.9). Catalysed by aspartate aminotransferase: F3L20_03180; histidinol-phosphate aminotransferase: F3L20_08505, F3L20_23825, hisC.
L-Arogenate => L-Phenylalanine. L-Arogenate <=> L-Phenylalanine + H2O + CO2 (R00691, EC 4.2.1.51). Catalysed by prephenate dehydratase: pheA.
Indoleglycerol phosphate <=> Indole. Indoleglycerol phosphate <=> Indole + D-Glyceraldehyde 3-phosphate (R02340, EC 4.2.1.20). Catalysed by tryptophan synthase alpha chain: F3L20_23745; tryptophan synthase beta chain: trpB.
Indole => L-Tryptophan. L-Serine + Indole <=> L-Tryptophan + H2O (R00674, EC 4.2.1.20). Catalysed by tryptophan synthase alpha chain: F3L20_23745; tryptophan synthase beta chain: trpB.
